MapMan bin: Nucleotide metabolism > purines > extracellular ATP > nucleoside hydrolase (NSH3)
Species: Triticum turgidum
Database: MapMan bin assignment (PLAZA 5.0)
Identifier: 6.1.6.4
Parent bin: Nucleotide metabolism > purines > extracellular ATP

Genes assigned to this bin (7):
TRITD1Bv1G147550 TRITD1Av1G163010 TRITD1Bv1G148990 TRITD1Bv1G147610 TRITD1Av1G161810 TRITD1Av1G161920 TRITD1Bv1G147560
